tRNA charging in Paragemmobacter aquarius
Subsystem of Gemmobacter-aquarius (paromita98/RECONSTRUCTION-OF-GENOME-SCALE-METABOLIC-MODEL), a genome-scale metabolic model of Paragemmobacter aquarius. It holds 20 reactions and 20 genes.

reaction | equation | compartment | EC | gene rule | PMID
L-Tyrosine:tRNA(Tyr) ligase (AMP-forming) | ATP + L-Tyrosine + tRNA(Tyr) <-> PPi + H+ + AMP + L-Tyrosyl-tRNA(Tyr) | cytosol | 6.1.1.1 | NZ_CP028918_1_2240834_2242078 | -
L-Alanine:tRNA(Ala) ligase (AMP-forming) | ATP + L-Alanine + tRNA(Ala) <-> PPi + H+ + AMP + L-Alanyl-tRNA | cytosol | 6.1.1.7 | NZ_CP028918_1_1731840_1729240 | -
L-Arginine:tRNA(Arg) ligase (AMP-forming) | ATP + L-Arginine + tRNA(Arg) <-> PPi + H+ + AMP + L-Arginyl-tRNA | cytosol | 6.1.1.19 | NZ_CP028918_1_1649684_1651426 | -
L-Asparagine:tRNA(Asn) ligase (AMP-forming) | ATP + tRNA(Asn) + L-Asparagine <-> PPi + H+ + AMP + Asn-tRNA(Asn) | cytosol | 6.1.1.22 | - | -
L-Cysteine:tRNA(Cys) ligase (AMP-forming) | ATP + L-Cysteine + tRNA(Cys) <-> PPi + H+ + AMP + L-Cysteinyl-tRNA(Cys) | cytosol | 6.1.1.16 | NZ_CP028918_1_1668059_1669192 | -
L-Glutamine:tRNA(Gln) ligase (AMP-forming) | ATP + L-Glutamine + tRNA(Gln) <-> PPi + H+ + AMP + Gln-tRNA(Gln) | cytosol | 6.1.1.18 | - | -
Glycine:tRNA(Gly) ligase (AMP-forming) | ATP + Glycine + tRNA(Gly) -> PPi + H+ + AMP + Glycyl-tRNA(Gly) | cytosol | 6.1.1.14 | NZ_CP028918_1_2367957_2365747 and NZ_CP028918_1_2370091_2369186 | -
L-Histidine:tRNA(His) ligase (AMP-forming) | ATP + L-Histidine + tRNA(His) <-> PPi + H+ + AMP + L-Histidyl-tRNA(His) | cytosol | 6.1.1.21 | NZ_CP028918_1_155245_153773 | -
L-Isoleucine:tRNA(Ile) ligase (AMP-forming) | ATP + L-Isoleucine + tRNA(Ile) -> PPi + H+ + AMP + L-Isoleucyl-tRNA(Ile) | cytosol | 6.1.1.5 | NZ_CP028918_1_654239_657202 | -
L-Leucine:tRNA(Leu) ligase (AMP-forming) | ATP + L-Leucine + tRNA(Leu) <-> PPi + H+ + AMP + L-Leucyl-tRNA | cytosol | 6.1.1.4 | NZ_CP028918_1_3415897_3413342 | -
L-Methionine:tRNAMet ligase (AMP-forming) | ATP + L-Methionine + tRNA(Met) <-> PPi + H+ + AMP + L-Methionyl-tRNA | cytosol | 6.1.1.10 | NZ_CP028918_1_1006147_1004447 | -
L-Phenylalanine:tRNA(Ala) ligase (AMP-forming) | ATP + L-Phenylalanine + tRNA(Phe) <-> PPi + H+ + AMP + L-Phenylalanyl-tRNA(Phe) | cytosol | 6.1.1.20 | NZ_CP028918_1_3357373_3358452 and NZ_CP028918_1_3358465_3360867 | -
L-Proline:tRNA(Pro) ligase (AMP-forming) | ATP + L-Proline + tRNA(Pro) <-> PPi + 2 H+ + AMP + L-Prolyl-tRNA(Pro) | cytosol | 6.1.1.15 | NZ_CP028918_1_1034656_1035969 | -
L-Serine:tRNA(Ser) ligase (AMP-forming) | ATP + L-Serine + tRNA(Ser) <-> PPi + 2 H+ + AMP + L-Seryl-tRNA(Ser) | cytosol | 6.1.1.11 | NZ_CP028918_1_2301614_2302891 | -
L-Threonine:tRNA(Thr) ligase (AMP-forming) | ATP + L-Threonine + tRNA(Thr) <-> PPi + 2 H+ + AMP + L-Threonyl-tRNA(Thr) | cytosol | 6.1.1.3 | NZ_CP028918_1_773548_771623 | -
L-Tryptophan -tRNA(Trp) ligase (AMP-forming) | ATP + L-Tryptophan + tRNA(Trp) -> PPi + H+ + AMP + L-Tryptophanyl-tRNA(Trp) | cytosol | 6.1.1.2 | NZ_CP028918_1_3104302_3105303 | -
L-Valine:tRNAVal ligase (AMP-forming) | ATP + L-Valine + tRNA(Val) <-> PPi + H+ + AMP + L-Valyl-tRNA(Val) | cytosol | 6.1.1.9 | NZ_CP028918_1_1520256_1517515 | -
L-Aspartate:tRNA(Asp) ligase (AMP-forming) | ATP + L-Aspartate + tRNA(Asp) <-> PPi + H+ + AMP + L-Aspartyl-tRNA(Asp) | cytosol | 6.1.1.23 | NZ_CP028918_1_2665303_2663543 | -
L-Glutamate:tRNA(Glu) ligase (AMP-forming) | ATP + L-Glutamate + tRNA-Glu -> PPi + H+ + AMP + L-Glutamyl-tRNA-Glu | cytosol | 6.1.1.17 | NZ_CP028918_1_1530463_1529081 or NZ_CP028918_1_2826825_2828147 | -
Lysyl-tRNA synthetase | ATP + L-Lysine + tRNA(Lys) <-> PPi + H+ + AMP + L-Lysine-tRNA (Lys) | cytosol | 6.1.1.6 | - | -